Organism: Paracoccus zhejiangensis. Proteins placed by automatic annotation (unreviewed entries).

Sub-pathway: L-alanine and anthranilate from L-kynurenine
Step 1 of 1: kynureninase (EC 3.7.1.3). Genes: kynU (CX676_10800, A0A2H5EZ69)
  3-hydroxy-L-kynurenine + H2O = 3-hydroxyanthranilate + L-alanine + H(+) [RHEA:25143]
  L-kynurenine + H2O = anthranilate + L-alanine + H(+) [RHEA:16813]

Pathway: L-kynurenine degradation (amino-acid degradation) in Paracoccus zhejiangensis.
